Organism: Brassica napus
Source: MapMan bin assignment (PLAZA 5.0)

Geranyl synthase complex (8):
A01p00030, A01p02090, A07p02070, A08p22430, C01p00070, C01p02270, C03p79830, C07p04120

Farnesyl synthase (4):
C02p48930, A02p31590, C07p31410, A06p44790

Synthase (27):
A03p64630, A01p00030, A05p28910, A05p34880, A03p38860, A01p39230, A08p22430, C07p04120, C01p02270, A05p28810, C01p00070, C09p14150, C04p53380, C05p44220, A01p02090, C03p47060, A04p18210, C03p50940, C05p52730, C03p79830, A03p41600, C01p43980, C01p43990, A09p56730, C08p39710,
A09p12020, A07p02070

MapMan bin: Secondary metabolism > terpenoids > isoprenyl diphosphate biosynthesis
Identifier: 9.1.3
Parent bin: Secondary metabolism > terpenoids
Child terms with annotated genes: Secondary metabolism > terpenoids > isoprenyl diphosphate biosynthesis > geranyl diphosphate synthase complex (8); Secondary metabolism > terpenoids > isoprenyl diphosphate biosynthesis > farnesyl diphosphate synthase (4); Secondary metabolism > terpenoids > isoprenyl diphosphate biosynthesis > isoprenyl diphosphate synthase (IDS) (27)
